Gluconeogenesis in Halomonas urmiana

Class: Carbohydrate biosynthesis. Proteins placed by automatic annotation (unreviewed entries).

Member: pyruvate, water dikinase (EC 2.7.9.2). Genes: ppsA (FEI13_03775, A0A5R8MNE3)
  pyruvate + ATP + H2O = phosphoenolpyruvate + AMP + phosphate + 2 H(+) [RHEA:11364]
Member: glucose-6-phosphate isomerase (EC 5.3.1.9). Genes: pgi (FEI13_16210, A0A5R8MCK8), pgi (FEI13_07125, A0A5R8MID4), pgi (FEI13_07640, A0A5R8MIJ6)
  alpha-D-glucose 6-phosphate = beta-D-fructose 6-phosphate [RHEA:11816]
Member: triose-phosphate isomerase (EC 5.3.1.1). Genes: tpiA (FEI13_00170, A0A5R8MMS2)
  D-glyceraldehyde 3-phosphate = dihydroxyacetone phosphate [RHEA:18585]
Member: phosphoenolpyruvate carboxykinase (ATP) (EC 4.1.1.49). Genes: pckA (FEI13_13130, A0A5R8MGS3)
  oxaloacetate + ATP = phosphoenolpyruvate + ADP + CO2 [RHEA:18617]
